Pathway: Inositol phosphate metabolism - Kerstersia gyiorum
KEGG pathway kgy00562
Organism: Kerstersia gyiorum (Prokaryotes > Bacteria > Betaproteobacteria > Kerstersia)
Projected from a reference pathway through KEGG orthologs, so not all of it need apply to this organism.
Class: Metabolism > Carbohydrate metabolism

## Reactions
  1D-myo-Inositol 3-phosphate => myo-Inositol. 1D-myo-Inositol 3-phosphate + H2O <=> myo-Inositol + Orthophosphate (R01187, EC 3.1.3.25). Catalysed by myo-inositol-1(or 4)-monophosphatase: EHF36_14355, EHF36_12085, EHF36_08130.
  1-Phosphatidyl-D-myo-inositol => Inositol 1-phosphate. 1-Phosphatidyl-D-myo-inositol + H2O <=> Inositol 1-phosphate + 1,2-Diacyl-sn-glycerol (R03332, EC 3.1.4.3). Catalysed by phospholipase C: EHF36_05395, EHF36_05400, EHF36_07550.
  Inositol 1-phosphate => myo-Inositol. Inositol 1-phosphate + H2O <=> myo-Inositol + Orthophosphate (R01185, EC 3.1.3.25). Catalysed by myo-inositol-1(or 4)-monophosphatase: EHF36_14355, EHF36_12085, EHF36_08130.
  3-Oxopropanoate => Acetyl-CoA. 3-Oxopropanoate + CoA + NAD+ <=> Acetyl-CoA + CO2 + NADH + H+ (R00705, EC 1.2.1.18, 1.2.1.27). Catalysed by malonate-semialdehyde dehydrogenase (acetylating) / methylmalonate-semialdehyde dehydrogenase: EHF36_14785, EHF36_10815.
  3-Oxopropanoate => Acetyl-CoA. 3-Oxopropanoate + CoA + NADP+ <=> Acetyl-CoA + CO2 + NADPH + H+ (R00706, EC 1.2.1.18). Catalysed by malonate-semialdehyde dehydrogenase (acetylating) / methylmalonate-semialdehyde dehydrogenase: EHF36_14785, EHF36_10815.
  Glycerone phosphate => D-Glyceraldehyde 3-phosphate. D-Glyceraldehyde 3-phosphate <=> Glycerone phosphate (R01015, EC 5.3.1.1). Catalysed by triosephosphate isomerase (TIM): EHF36_08045.
  myo-Inositol 4-phosphate => myo-Inositol. myo-Inositol 4-phosphate + H2O <=> myo-Inositol + Orthophosphate (R01186, EC 3.1.3.25). Catalysed by myo-inositol-1(or 4)-monophosphatase: EHF36_14355, EHF36_12085, EHF36_08130.
